A KEGG organism pathway
Organism: Mycobacterium shottsii (Prokaryotes > Bacteria > Actinomycetota > Mycobacterium)
Projected from a reference pathway through KEGG orthologs, so not all of it need apply to this organism.

Reactions
- Sedoheptulose 7-phosphate <=> D-glycero-beta-D-manno-Heptose 7-phosphate (R05645, EC 5.3.1.28). Catalysed by D-sedoheptulose 7-phosphate isomerase: gmhA (MSHO_53540).
- Sedoheptulose 7-phosphate <=> D-glycero-alpha-D-manno-Heptose 7-phosphate (R09769, EC 5.3.1.28). Catalysed by D-sedoheptulose 7-phosphate isomerase: gmhA.

Compounds on the reference map, across all species
UDP-N-acetyl-alpha-D-glucosamine; D-Ribulose 5-phosphate; Acyl-carrier protein; D-Arabinose 5-phosphate; 3-Deoxy-D-manno-octulosonate; Octadecanoyl-[acyl-carrier protein]; CMP-3-deoxy-D-manno-octulosonate; 3-Deoxy-D-manno-octulosonate 8-phosphate; UDP-2,3-bis(3-hydroxytetradecanoyl)glucosamine; UDP-3-O-(3-hydroxytetradecanoyl)-N-acetylglucosamine; Lipid X; 2,3,2'3'-Tetrakis(3-hydroxytetradecanoyl)-D-glucosaminyl-1,6-beta-D-glucosamine 1,4'-bisphosphate; Lipid A disaccharide; Dodecanoyl-[acyl-carrier protein]; Sedoheptulose 7-phosphate; Tetradecanoyl-[acp]; UDP-3-O-(3-hydroxytetradecanoyl)-D-glucosamine; 3-Deoxy-D-manno-octulosonyl-lipid IV(A); KDO2-lipid IVA; KDO2-lipid A; Lauroyl-KDO2-lipid IV(A); ADP-D-glycero-beta-D-manno-heptose; ADP-L-glycero-beta-D-manno-heptose; D-glycero-beta-D-manno-Heptose 7-phosphate; D-glycero-beta-D-manno-Heptose 1-phosphate; D-glycero-beta-D-manno-Heptose 1,7-bisphosphate; 4-O-Phospho-alpha-Kdo-(2->6)-lipid IVA; D-glycero-alpha-D-manno-Heptose 7-phosphate; D-glycero-alpha-D-manno-Heptose 1,7-bisphosphate; D-glycero-alpha-D-manno-Heptose 1-phosphate; GDP-D-glycero-alpha-D-manno-heptose; Lipid IIA; alpha-Kdo-(2->4)-alpha-Kdo-(2->6)-[4-P-L-Ara4N]-lipid A; (9Z)-Hexadec-9-enoyl-KDO2-lipid IV(A); KDO2-lipid A 1-diphosphate; PEtN-KDO2-lipid A; KDO2-lipid A 1-(2-aminoethyl diphosphate); KDO2-lipid A 1,4'-bis(2-aminoethyl diphosphate); Lipid IVB; Deacyl-lipid IVB; Deacyl-lipid IVA; H. pylori KDO2-lipid A; Palmitoleoyl-myristoyl-KDO2-lipid A; 3'-O-Deacylated KDO2-lipid A; C16-KDO2-lipid A; 1-Dephospho-KDO2-lipid A; 1-PEtN-KDO2-lipid A; 1-PEtN-KDO-lipid A; 4'-Dephosphorylated 1-PEtN-KDO-lipid A; H. pylori KDO-lipid A; Stearoyl-KDO2-lipid IVA; Lipid IIB; (S)-2-Hydroxymyristate-modified lipid A; H. pylori KDO2-lipid IVA

This pathway is Lipopolysaccharide biosynthesis - Mycobacterium shottsii.
KEGG pathway msho00540
Class: Metabolism > Glycan biosynthesis and metabolism

Lipopolysaccharide (LPS) is the major component of the outer membrane of Gram-negative bacteria consisting of three domains: a hydrophobic anchor called lipid A, a non-repeating core oligosaccharide (OS) and a repetitive glycan polymer called O-antigen or O-polysaccharide (O-PS). The enzymes for the biosynthesis of lipid A are well conserved among Gram-negative bacterial species. The core OS connecting lipid A with O-antigen is divided into inner and outer parts. Five core types, K-12 and R1-R4, are identified in Escherichia coli, with the common inner part composed of Kdo (ketodeoxyoctulosonic acid) and Hep (heptose) residues and the outer part made of various sugar residues. O-antigen is the most variable part used for serotyping of pathogenic Escherichia coli, where about 170 types are known. All three domains are involved in toxicity, pathogenicity, antimicrobial resistance and other activities.

Related pathways
- Pentose phosphate pathway; Amino sugar and nucleotide sugar metabolism
